RNA processing > pre-mRNA splicing > U2-type-intron-specific major spliceosome > U1 small nuclear ribonucleoprotein particle (snRNP) > accessory protein activities > pre-mRNA-processing protein (LUC7)
Eucalyptus grandis, MapMan bin assignment (PLAZA 5.0)

Identifier: 16.2.1.1.5.2
Parent bin: RNA processing > pre-mRNA splicing > U2-type-intron-specific major spliceosome > U1 small nuclear ribonucleoprotein particle (snRNP) > accessory protein activities

Genes assigned to this bin (1):
- LOC104426908 (putative RNA-binding protein Luc7-like 2)
